A KEGG organism pathway
Organism: Metabacillus dongyingensis (Prokaryotes > Bacteria > Bacilli > Metabacillus)
Genes are placed on KEGG's reference pathway by orthology. The organism may not use every step.

Reactions
- 1-Hydroxymethylnaphthalene => 1-Naphthaldehyde. 1-Hydroxymethylnaphthalene + NAD+ <=> 1-Naphthaldehyde + NADH + H+ (R06917, EC 1.1.1.1). Catalysed by S-(hydroxymethyl)glutathione dehydrogenase / alcohol dehydrogenase: K8L98_06810.
- (2-Naphthyl)methanol => 2-Naphthaldehyde. (2-Naphthyl)methanol + NAD+ <=> 2-Naphthaldehyde + NADH + H+ (R06927, EC 1.1.1.1). Catalysed by S-(hydroxymethyl)glutathione dehydrogenase / alcohol dehydrogenase: K8L98_06810.

Name of this pathway: Naphthalene degradation - Metabacillus dongyingensis
KEGG pathway mdg00626
Class: Metabolism > Xenobiotics biodegradation and metabolism
